Organism: Thauera MZ1T, genome GCF_000021765.1 (Betaproteobacteria); 6 of 37 orthologous groups of one pathway present.

- FlgN, Flagellar biosynthesis/type III secretory pathway chaperone FlgN (COG3418): TMZ1T_RS13955 (WP_004305513.1, 163 aa)
- MltE, Lytic murein transglycosylase or regulatory protein (may contain LysM/invasin domain), includes type III secretion system proteins IagB/IpgF/YsaH (COG0741): TMZ1T_RS03415 (WP_012584592.1, 647 aa), TMZ1T_RS05320 (WP_012584842.1, 304 aa), TMZ1T_RS06000 (WP_012584930.1, 221 aa), TMZ1T_RS11340 (WP_012585467.1, 458 aa)
- SctL, Flagellar biosynthesis/Type III secretion system stator protein FliH/YscL/OrgB/HrpE, SctL family (COG1317): TMZ1T_RS13830 (WP_012585739.1, 201 aa)
- SctN, Flagellar biosynthesis/Type III secretion system ATPase FliI/YscN/InvC/EscN, SctN family (COG1157): TMZ1T_RS13835 (WP_012585740.1, 464 aa)
- SctQ, Flagellar biosynthesis/Type III secretion system protein FliN/YscQ/SpaO/HrcQ, SctQ family (COG1886): TMZ1T_RS13860 (WP_004305558.1, 155 aa)
- YlqH, Type III secretion system substrate exporter, FlhB-like (COG2257): TMZ1T_RS13785 (WP_004321904.1, 114 aa)
Not found in this genome: LcrH (COG6021), LcrQ (COG6030), SctA (COG6009), SctB (COG6010), SctD (COG6011), SctE (COG5613), SctF (COG6012), SctG (COG3126), SctI (COG6013), SctJ (COG4669), SctK (COG6014), SctO (COG6015), SctP (COG6016), SctR (COG4790), SctS (COG4794), SctT (COG4791), SctU (COG4792), SctV (COG4789), SctW (COG6017), SycN (COG6023), TyeA (COG6024), YopE (COG6025), YopH (COG5599), YopM (COG4886), YopP (COG6026), YopR (COG6028), YopT (COG6029), YscB (COG6020), YscE (COG6019), YscG (COG6018), YscX (COG6022)

Pathway or system: Type III secretion system.
